One subsystem of AGORA2 Curtobacterium flaccumfaciens MEB126, a genome-scale metabolic model of Curtobacterium flaccumfaciens MEB126, version 2.01: 16 reactions and 15 genes.

1. L-aspartate oxidase, EC 1.4.3.16
   L-aspartate + H2O + O2 => Hydrogen peroxide + Ammonium + Oxaloacetate  (cytosol)
   Genes: Curtobacterium_flaccumfaciens_MEB126__.RAST.CDS.97

2. L-aspartate oxidase, EC 1.4.3.16
   L-aspartate + Fumarate => H+ + Iminoaspartate + Succinate  (cytosol)

3. quinolinate synthase, EC 4.1.99.-
   Dihydroxyacetone phosphate + Iminoaspartate => 2 H2O + phosphate + quinolinate(2-)  (cytosol)
   Genes: Curtobacterium_flaccumfaciens_MEB126__.RAST.CDS.98

4. Nicotinate-Nucleotide Diphosphorylase (Carboxylating), EC 2.4.2.19
   2 H+ + 5-Phospho-alpha-D-ribose 1-diphosphate + quinolinate(2-) => CO2 + Nicotinate D-ribonucleotide + Diphosphate  (cytosol)
   Genes: Curtobacterium_flaccumfaciens_MEB126__.RAST.CDS.96

5. Nicotinate-Nucleotide Adenylyltransferase, EC 2.7.7.1, 2.7.7.18
   ATP + H+ + Nicotinate D-ribonucleotide => Deamino-NAD+ + Diphosphate  (cytosol)
   Genes: Curtobacterium_flaccumfaciens_MEB126__.RAST.CDS.425

6. NAD synthase (nh3), EC 6.3.1.5, 6.3.5.1
   ATP + Deamino-NAD+ + Ammonium => AMP + H+ + NAD+ + Diphosphate  (cytosol)
   Genes: Curtobacterium_flaccumfaciens_MEB126__.RAST.CDS.2078

7. Nicotinate-nucleotide dimethylbenzimidazole phosphoribosyltransferase, EC 2.4.2.21
   5,6-Dimethylbenzimidazole + Nicotinate D-ribonucleotide => N1-(5-Phospho-alpha-D-ribosyl)-5,6-dimethylbenzimidazole + H+ + Nicotinate  (cytosol)

8. NAPRTase, EC 2.4.2.11
   H+ + Nicotinate + 5-Phospho-alpha-D-ribose 1-diphosphate => Nicotinate D-ribonucleotide + Diphosphate  (cytosol)
   Genes: Curtobacterium_flaccumfaciens_MEB126__.RAST.CDS.1066

9. Nicotinate D-Ribonucleotide Phosphohydrolase, EC 3.1.3.-, 3.1.3.5
   H2O + Nicotinate D-ribonucleotide => Nicotinate D-ribonucleoside + phosphate  (cytosol)
   Genes: Curtobacterium_flaccumfaciens_MEB126__.RAST.CDS.524 or Curtobacterium_flaccumfaciens_MEB126__.RAST.CDS.2768 or Curtobacterium_flaccumfaciens_MEB126__.RAST.CDS.1573 or Curtobacterium_flaccumfaciens_MEB126__.RAST.CDS.2618

10. nucleotide phosphatase, EC 2.4.2.1
   H+ + Nicotinate + alpha-D-Ribose 1-phosphate <=> Nicotinate D-ribonucleoside + phosphate  (cytosol)
   Genes: Curtobacterium_flaccumfaciens_MEB126__.RAST.CDS.732

11. L-aspartate oxidase, EC 1.4.3.16
   L-aspartate + O2 => Hydrogen peroxide + H+ + Iminoaspartate  (cytosol)
   Genes: Curtobacterium_flaccumfaciens_MEB126__.RAST.CDS.97

12. NAD Kinase, EC 2.7.1.23
   ATP + NAD+ => ADP + H+ + NADP+  (cytosol)
   Genes: Curtobacterium_flaccumfaciens_MEB126__.RAST.CDS.999 or Curtobacterium_flaccumfaciens_MEB126__.RAST.CDS.2723

13. NAD kinase (dTTP), EC 2.7.1.23
   dTTP + NAD+ => dTDP + H+ + NADP+  (cytosol)
   Genes: Curtobacterium_flaccumfaciens_MEB126__.RAST.CDS.999 or Curtobacterium_flaccumfaciens_MEB126__.RAST.CDS.2723

14. Purine-Nucleoside Phosphorylase, EC 2.4.2.-, 2.4.2.1
   phosphate + N-Ribosylnicotinamide <=> H+ + Nicotinamide + alpha-D-Ribose 1-phosphate  (cytosol)
   Genes: Curtobacterium_flaccumfaciens_MEB126__.RAST.CDS.732

15. Nicotinamide Ribotide (NMN) Synthetase, EC 2.4.2.12
   H+ + Nicotinamide + 5-Phospho-alpha-D-ribose 1-diphosphate => NMN + Diphosphate  (cytosol)
   Genes: Curtobacterium_flaccumfaciens_MEB126__.RAST.CDS.1534

16. nicotinamidase, EC 3.5.1.19
   H2O + Nicotinamide => Nicotinate + Ammonium  (cytosol)
   Genes: Curtobacterium_flaccumfaciens_MEB126__.RAST.CDS.769

Subsystem: NAD metabolism